Carbohydrate-active enzymes of one genome, by CAZy family (locus or protein name [GenBank protein]).
Glycoside Hydrolases (GH) in 52 proteins; GlycosylTransferases (GT) in 56 proteins; Polysaccharide Lyases (PL) in 7 proteins; Carbohydrate Esterases (CE) in 5 proteins; Carbohydrate-Binding Modules (CBM) in 23 proteins

GH1 (3): OU995_16885 [WAC71261.1]; OU995_07255 [WAC75790.1]; OU995_21845 [WAC72179.1]
GH3 (2): OU995_10065 (NagZ) [WAC75010.1]; OU995_02700 (NagZ) [WAC73669.1]
GH5 (1): OU995_01610 [WAC73472.1]
GH5+CBM6+CBM6 (1): OU995_12805 [WAC75522.1]
GH9 (1): OU995_17940 [WAC71456.1]
GH9+CBM3+CBM2 (1): OU995_13710 [WAC75683.1]
GH13 (3): OU995_18545 (GtfA) [WAC71571.1]; OU995_12285 [WAC75425.1]; OU995_12280 [WAC75424.1]
GH13+CBM20 (1): OU995_12760 [WAC75514.1]
GH15 (1): OU995_00660 [WAC73297.1]
GH16+CBM56 (1): OU995_14570 [WAC70841.1]
GH18 (1): OU995_02880 [WAC73704.1]
GH23 (5): OU995_19890 [WAC71829.1]; OU995_02115 [WAC73568.1]; OU995_18750 [WAC71611.1]; OU995_27220 [WAC75988.1]; OU995_22395 [WAC72284.1]
GH23+CBM50+CBM50 (1): OU995_11430 [WAC75266.1]
GH24 (3): OU995_22740 [WAC72347.1]; OU995_12015 [WAC75375.1]; OU995_14390 [WAC70809.1]
GH30 (1): OU995_16865 [WAC71257.1]
GH35 (1): OU995_17595 [WAC71389.1]
GH42 (1): OU995_17590 [WAC75887.1]
GH48+CBM2 (1): OU995_13715 [WAC75684.1]
GH53 (2): OU995_17625 [WAC71395.1]; OU995_17635 [WAC71397.1]
GH73 (2): OU995_23635 (FlgJ) [WAC72507.1]; OU995_12955 [WAC75549.1]
GH77 (1): OU995_12250 (MalQ) [WAC75418.1]
GH102 (1): OU995_02840 [WAC73697.1]
GH103 (1): OU995_22200 (MltB) [WAC72245.1]
GH109 (1): OU995_12445 [WAC75455.1]
GH128 (1): OU995_19605 [WAC71774.1]
GH186 (1): OU995_05640 [WAC74208.1]
GHnc (4): OU995_20060 [WAC71860.1]; OU995_07620 [WAC75791.1]; OU995_02690 [WAC73667.1]; OU995_14970 (MltG) [WAC75863.1]
GT2 (14): OU995_09895 [WAC74977.1]; OU995_10800 [WAC75149.1]; OU995_23095 [WAC72410.1]; OU995_09875 [WAC74973.1]; OU995_15500 [WAC71012.1]; OU995_08980 [WAC75810.1]; OU995_23795 [WAC72539.1]; OU995_14745 [WAC70875.1]; OU995_10810 [WAC75151.1]; OU995_10830 [WAC75155.1]; OU995_09865 [WAC74971.1]; OU995_21875 [WAC75922.1]; OU995_22260 [WAC72257.1]; OU995_05645 (MdoH) [WAC74209.1]
GT2+GT2 (1): OU995_09885 [WAC74975.1]
GT4 (15): OU995_21885 [WAC72186.1]; OU995_09720 [WAC74946.1]; OU995_09315 [WAC74873.1]; OU995_23395 [WAC75939.1]; OU995_23100 [WAC72411.1]; OU995_10815 (fragment) [WAC75152.1]; OU995_09725 [WAC74947.1]; OU995_21905 (fragment) [WAC72190.1]; OU995_23410 [WAC72465.1]; OU995_21865 [WAC72183.1]; OU995_23400 [WAC72463.1]; OU995_05205 [WAC74129.1]; OU995_10795 [WAC75148.1]; OU995_20360 (fragment) [WAC71911.1]; OU995_21895 [WAC72188.1]
GT9 (3): OU995_01710 [WAC73490.1]; OU995_21870 [WAC72184.1]; OU995_01715 [WAC73491.1]
GT14 (1): OU995_16915 [WAC71267.1]
GT19 (1): OU995_24940 (LpxB) [WAC72739.1]
GT20 (1): OU995_21720 [WAC72154.1]
GT26 (1): OU995_10805 [WAC75150.1]
GT28 (1): OU995_26340 (MurG) [WAC72988.1]
GT30 (2): OU995_19995 [WAC71848.1]; OU995_16330 [WAC71161.1]
GT35 (1): OU995_12235 [WAC75415.1]
GT41 (3): OU995_00260 [WAC73227.1]; OU995_23495 [WAC72481.1]; OU995_03580 [WAC73830.1]
GT51 (4): OU995_09290 (MtgA) [WAC74868.1]; OU995_17070 [WAC71296.1]; OU995_24080 (PbpC) [WAC75949.1]; OU995_00495 [WAC73266.1]
GT84+GH189+GH94 (1): OU995_16435 [WAC71180.1]
GT104 (1): OU995_21500 [WAC75916.1]
GT119 (2): OU995_26345 (FtsW) [WAC72989.1]; OU995_06135 (RodA) [WAC74298.1]
GT121 (1): OU995_23390 [WAC72462.1]
GTnc (3): OU995_22760 [WAC75930.1]; OU995_23420 [WAC72467.1]; OU995_16345 [WAC71164.1]
PL1 (3): OU995_15010 [WAC70920.1]; OU995_27150 [WAC73133.1]; OU995_18465 (fragment) [WAC71555.1]
PL3 (2): OU995_18610 [WAC71584.1]; OU995_20085 [WAC71865.1]
PL22 (1): OU995_18170 [WAC71499.1]
CE4 (1): OU995_25885 (PuuE) [WAC72902.1]
CE8+PL1 (1): OU995_18175 [WAC71500.1]
CE9 (1): OU995_02710 (NagA) [WAC73671.1]
CE11 (1): OU995_26305 (LpxC) [WAC72982.1]
CE12 (1): OU995_18125 [WAC71491.1]
CBM2 (1): OU995_03465 [WAC73809.1]
CBM2+GH5 (1): OU995_01600 [WAC73470.1]
CBM12+CBM5+GH18 (1): OU995_17555 [WAC71382.1]
CBM13 (1): OU995_11370 [WAC75255.1]
CBM13+CBM13 (1): OU995_13075 [WAC75571.1]
CBM32 (2): OU995_13970 (fragment) [WAC75724.1]; OU995_08445 [WAC74715.1]
CBM48+GH13 (3): OU995_12245 (GlgX) [WAC75417.1]; OU995_12290 (PulA) [WAC75838.1]; OU995_12240 (GlgB) [WAC75416.1]
CBM50 (3): OU995_17745 [WAC71419.1]; OU995_21125 [WAC72048.1]; OU995_02315 [WAC73601.1]
CBM56+GH64 (1): OU995_15450 [WAC71003.1]
CBM92+GH55 (1): OU995_12190 [WAC75407.1]

The entry described above is Roseateles sp. SL47.